Thiamine metabolism in unclassified Candidatus Gastranaerophilales (metagenomic species pangenome msp_1835)
Subsystem of Gut microbiome atlas model msp_1835, a genome-scale metabolic model of unclassified Candidatus Gastranaerophilales (metagenomic species pangenome msp_1835). It holds 7 reactions.
The model file names no subsystems; reactions are grouped by the subsystem or pathway that their identifiers have in BiGG, VMH, KEGG or MetaCyc, so a group may be only a fragment of its pathway.

1. ATP:4-amino-2-methyl-5-phosphomethylpyrimidine phosphotransferase, EC 2.7.4.7
   ATP + 4-Amino-5-phosphomethyl-2-methylpyrimidine <=> ADP + 4-Amino-2-methyl-5-diphosphomethylpyrimidine  (cytosol)

2. 2-Methyl-4-amino-5-hydroxymethylpyrimidine-diphosphate:4-methyl-5-, EC 2.5.1.3
   H+ + 4-Methyl-5--2-phosphoethyl-thiazole + 4-Amino-2-methyl-5-diphosphomethylpyrimidine <=> PPi + Thiamine phosphate  (cytosol)

3. ATP:thiamin-phosphate phosphotransferase, EC 2.7.4.16
   ATP + Thiamine phosphate <=> ADP + TPP  (cytosol)

4. Thiamin diphosphate phosphohydrolase, EC 3.6.1.15
   H2O + TPP => Phosphate + H+ + Thiamine phosphate  (cytosol)

5. thiamin phosphatase, extracellular, EC 3.1.3.-, 3.1.3.2
   H2O + Thiamine phosphate => Phosphate + H+ + Thiamin  (cytosol)

6. 1-Deoxy-D-xylulose-5-phosphate pyruvate-lyase (carboxylating), EC 2.2.1.7
   Pyruvate + H+ + Glyceraldehyde3-phosphate => CO2 + 1-deoxy-D-xylulose5-phosphate  (cytosol)

7. L-cysteine:[ThiI] sulfurtransferase, EC 2.8.1.7
   L-Cysteine + C15811 <=> L-Alanine + C15812  (cytosol)